One subsystem of EMBL GEMs Elizabethkingia anophelis NUHP1, a genome-scale metabolic model of Elizabethkingia anophelis NUHP1: 75 reactions and 12 genes.
The model file names no subsystems; reactions are grouped by the subsystem or pathway that their identifiers have in BiGG, VMH, KEGG or MetaCyc, so a group may be only a fragment of its pathway.

1. 2-acyl-glycerophospho-ethanolamine acyltransferase (n-C12:0)
   2-Acyl-sn-glycero-3-phosphoethanolamine (n-C12:0) + ATP + Dodecanoate (n-C12:0) -> AMP + Phosphatidylethanolamine (didodecanoyl, n-C12:0) + Diphosphate  (cytosol)
   Genes: WP_024566151.1

2. 2-acyl-glycerophospho-ethanolamine acyltransferase (n-C14:0)
   2-Acyl-sn-glycero-3-phosphoethanolamine (n-C14:0) + ATP + Tetradecanoate (n-C14:0) -> AMP + Phosphatidylethanolamine (ditetradecanoyl, n-C14:0) + Diphosphate  (cytosol)
   Genes: WP_024566151.1

3. 2-acyl-glycerophospho-glycerol acyltransferase (n-C12:0)
   2-Acyl-sn-glycero-3-phosphoglycerol (n-C12:0) + ATP + Dodecanoate (n-C12:0) -> AMP + Phosphatidylglycerol (didodecanoyl, n-C12:0) + Diphosphate  (cytosol)
   Genes: WP_024566151.1

4. 2-acyl-glycerophospho-glycerol acyltransferase (n-C14:0)
   2-Acyl-sn-glycero-3-phosphoglycerol (n-C14:0) + ATP + Tetradecanoate (n-C14:0) -> AMP + Phosphatidylglycerol (ditetradecanoyl, n-C14:0) + Diphosphate  (cytosol)
   Genes: WP_024566151.1

5. Diacylglycerol kinase (n-C12:0)
   1,2-Diacyl-sn-glycerol (didodecanoyl, n-C12:0) + ATP -> ADP + H+ + 1,2-didodecanoyl-sn-glycerol 3-phosphate  (cytosol)
   Genes: WP_024564083.1

6. CDP-diacylglycerol synthetase (n-C12:0), EC 2.7.7.41
   CTP + H+ + 1,2-didodecanoyl-sn-glycerol 3-phosphate -> CDP-1,2-didodecanoylglycerol + Diphosphate  (cytosol)
   Genes: WP_009085499.1 or WP_009086576.1

7. CDP-Diacylglycerol pyrophostatase (n-C12:0), EC 3.6.1.26
   CDP-1,2-didodecanoylglycerol + H2O -> CMP + 2 H+ + 1,2-didodecanoyl-sn-glycerol 3-phosphate  (cytosol)

8. Diacylglycerol kinase (n-C14:0)
   1,2-Diacyl-sn-glycerol (ditetradecanoyl, n-C14:0) + ATP -> ADP + H+ + 1,2-ditetradecanoyl-sn-glycerol 3-phosphate  (cytosol)
   Genes: WP_024564083.1

9. CDP-diacylglycerol synthetase (n-C14:0), EC 2.7.7.41
   CTP + H+ + 1,2-ditetradecanoyl-sn-glycerol 3-phosphate -> CDP-1,2-ditetradecanoylglycerol + Diphosphate  (cytosol)
   Genes: WP_009085499.1 or WP_009086576.1

10. Phosphatidylserine syntase (n-C14:0)
   CDP-1,2-ditetradecanoylglycerol + L-Serine -> CMP + H+ + Phosphatidylserine (ditetradecanoyl, n-C14:0)  (cytosol)
   Genes: WP_024564703.1

11. Phosphatidylserine decarboxylase (n-C14:0)
   H+ + Phosphatidylserine (ditetradecanoyl, n-C14:0) -> CO2 + Phosphatidylethanolamine (ditetradecanoyl, n-C14:0)  (cytosol)
   Genes: WP_009086578.1

12. Diacylglycerol kinase (n-C14:1)
   1,2-Diacyl-sn-glycerol (ditetradec-7-enoyl, n-C14:1) + ATP -> ADP + H+ + 1,2-ditetradec-7-enoyl-sn-glycerol 3-phosphate  (cytosol)
   Genes: WP_024564083.1

13. CDP-diacylglycerol synthetase (n-C14:1), EC 2.7.7.41
   CTP + H+ + 1,2-ditetradec-7-enoyl-sn-glycerol 3-phosphate -> CDP-1,2-ditetradec-7-enoylglycerol + Diphosphate  (cytosol)
   Genes: WP_009086576.1

14. Phosphatidylglycerol synthase (n-C14:1)
   CDP-1,2-ditetradec-7-enoylglycerol + Glycerol 3-phosphate -> CMP + H+ + Phosphatidylglycerophosphate (ditetradec-7-enoyl, n-C14:1)  (cytosol)

15. Diacylglycerol kinase (n-C16:1)
   1,2-Diacyl-sn-glycerol (dihexadec-9-enoyl, n-C16:1) + ATP -> ADP + H+ + 1,2-dihexadec-9-enoyl-sn-glycerol 3-phosphate  (cytosol)
   Genes: WP_024564083.1

16. CDP-diacylglycerol synthetase (n-C16:1), EC 2.7.7.41
   CTP + H+ + 1,2-dihexadec-9-enoyl-sn-glycerol 3-phosphate -> CDP-1,2-dihexadec-9-enoylglycerol + Diphosphate  (cytosol)
   Genes: WP_009085499.1 or WP_009086576.1

17. Phosphatidylserine syntase (n-C16:1), EC 2.7.8.8
   CDP-1,2-dihexadec-9-enoylglycerol + L-Serine -> CMP + H+ + Phosphatidylserine (dihexadec-9-enoyl, n-C16:1)  (cytosol)
   Genes: WP_024564703.1

18. Phosphatidylserine decarboxylase (n-C16:1), EC 4.1.1.65
   H+ + Phosphatidylserine (dihexadec-9-enoyl, n-C16:1) -> CO2 + Phosphatidylethanolamine (dihexadec-9enoyl, n-C16:1)  (cytosol)
   Genes: WP_009086578.1

19. Diacylglycerol kinase (n-C18:0)
   1,2-Diacyl-sn-glycerol (dioctadecanoyl, n-C18:0) + ATP -> ADP + H+ + 1,2-dioctadecanoyl-sn-glycerol 3-phosphate  (cytosol)
   Genes: WP_024564083.1

20. CDP-diacylglycerol synthetase (n-C18:0), EC 2.7.7.41
   CTP + H+ + 1,2-dioctadecanoyl-sn-glycerol 3-phosphate -> CDP-1,2-dioctadecanoylglycerol + Diphosphate  (cytosol)
   Genes: WP_009085499.1 or WP_009086576.1

21. Phosphatidylserine syntase (n-C18:0), EC 2.7.8.8
   CDP-1,2-dioctadecanoylglycerol + L-Serine -> CMP + H+ + Phosphatidylserine (dioctadecanoyl, n-C18:0)  (cytosol)
   Genes: WP_024564703.1

22. Phosphatidylserine decarboxylase (n-C18:0), EC 4.1.1.65
   H+ + Phosphatidylserine (dioctadecanoyl, n-C18:0) -> CO2 + Phosphatidylethanolamine (dioctadecanoyl, n-C18:0)  (cytosol)
   Genes: WP_009086578.1

23. Diacylglycerol kinase (n-C18:1)
   1,2-Diacyl-sn-glycerol (dioctadec-11-enoyl, n-C18:1) + ATP -> ADP + H+ + 1,2-dioctadec-11-enoyl-sn-glycerol 3-phosphate  (cytosol)
   Genes: WP_024564083.1

24. CDP-diacylglycerol synthetase (n-C18:1), EC 2.7.7.41
   CTP + H+ + 1,2-dioctadec-11-enoyl-sn-glycerol 3-phosphate -> CDP-1,2-dioctadec-11-enoylglycerol + Diphosphate  (cytosol)
   Genes: WP_009085499.1 or WP_009086576.1

25. Phosphatidylglycerol synthase (n-C18:1), EC 2.7.8.5
   CDP-1,2-dioctadec-11-enoylglycerol + Glycerol 3-phosphate -> CMP + H+ + Phosphatidylglycerophosphate (dioctadec-11-enoyl, n-C18:1)  (cytosol)

26. Phosphatidylserine syntase (n-C18:1), EC 2.7.8.8
   CDP-1,2-dioctadec-11-enoylglycerol + L-Serine -> CMP + H+ + Phosphatidylserine (dioctadec-11-enoyl, n-C18:1)  (cytosol)
   Genes: WP_024564703.1

27. Phosphatidylserine decarboxylase (n-C18:1), EC 4.1.1.65
   H+ + Phosphatidylserine (dioctadec-11-enoyl, n-C18:1) -> CO2 + Phosphatidylethanolamine (dioctadec-11-enoyl, n-C18:1)  (cytosol)
   Genes: WP_009086578.1

28. Lysophospholipase L2 (2-acylglycerophosphoethanolamine, n-C16:0), EC 3.1.1.5
   2-Acyl-sn-glycero-3-phosphoethanolamine (n-C16:0) + H2O -> Sn-Glycero-3-phosphoethanolamine + H+ + Hexadecanoate (n-C16:0)  (cytosol)
   Genes: WP_024566051.1

29. Glycerophosphodiester phosphodiesterase (Glycerophosphoethanolamine), EC 3.1.4.46
   Sn-Glycero-3-phosphoethanolamine + H2O -> Ethanolamine + Glycerol 3-phosphate + H+  (cytosol)
   Genes: WP_024565010.1 or WP_024565571.1

30. Glycerol-3-phosphate acyltransferase (C14:0), EC 2.3.1.15
   Glycerol 3-phosphate + Myristoyl-ACP (n-C14:0ACP) -> 1-tetradecanoyl-sn-glycerol 3-phosphate + Acyl carrier protein  (cytosol)

31. 1-tetradecanoyl-sn-glycerol 3-phosphate O-acyltransferase (n-C14:0), EC 2.3.1.51
   1-tetradecanoyl-sn-glycerol 3-phosphate + Myristoyl-ACP (n-C14:0ACP) -> Acyl carrier protein + 1,2-ditetradecanoyl-sn-glycerol 3-phosphate  (cytosol)

32. Glycerol-3-phosphate acyltransferase (C14:1), EC 2.3.1.15
   Glycerol 3-phosphate + Cis-tetradec-7-enoyl-[acyl-carrier protein] (n-C14:1) -> 1-tetradec-7-enoyl-sn-glycerol 3-phosphate + Acyl carrier protein  (cytosol)

33. 1-tetradec-7-enoyl-sn-glycerol 3-phosphate O-acyltransferase (n-C14:1), EC 2.3.1.51
   1-tetradec-7-enoyl-sn-glycerol 3-phosphate + Cis-tetradec-7-enoyl-[acyl-carrier protein] (n-C14:1) -> Acyl carrier protein + 1,2-ditetradec-7-enoyl-sn-glycerol 3-phosphate  (cytosol)

34. Glycerol-3-phosphate acyltransferase (C16:0), EC 2.3.1.15
   Glycerol 3-phosphate + Palmitoyl-ACP (n-C16:0ACP) -> 1-hexadecanoyl-sn-glycerol 3-phosphate + Acyl carrier protein  (cytosol)

35. 1-hexadecanoyl-sn-glycerol 3-phosphate O-acyltransferase (n-C16:0), EC 2.3.1.51
   1-hexadecanoyl-sn-glycerol 3-phosphate + Palmitoyl-ACP (n-C16:0ACP) -> Acyl carrier protein + 1,2-dihexadecanoyl-sn-glycerol 3-phosphate  (cytosol)

36. CDP-diacylglycerol synthetase (n-C16:0), EC 2.7.7.41
   CTP + H+ + 1,2-dihexadecanoyl-sn-glycerol 3-phosphate -> CDP-1,2-dihexadecanoylglycerol + Diphosphate  (cytosol)
   Genes: WP_009085499.1 or WP_009086576.1

37. Phosphatidylserine syntase (n-C16:0), EC 2.7.8.8
   CDP-1,2-dihexadecanoylglycerol + L-Serine -> CMP + H+ + Phosphatidylserine (dihexadecanoyl, n-C16:0)  (cytosol)
   Genes: WP_024564703.1

38. Phosphatidylserine decarboxylase (n-C16:0), EC 4.1.1.65
   H+ + Phosphatidylserine (dihexadecanoyl, n-C16:0) -> CO2 + Phosphatidylethanolamine (dihexadecanoyl, n-C16:0)  (cytosol)
   Genes: WP_009086578.1

39. Phosphatidate phosphatase (n-C16:0), EC 3.1.3.4
   H2O + 1,2-dihexadecanoyl-sn-glycerol 3-phosphate -> 1,2-Diacyl-sn-glycerol (dihexadecanoyl, n-C16:0) + Phosphate  (cytosol)
   Genes: WP_024565561.1

40. Diacylglycerol kinase (n-C16:0), EC 2.7.1.107
   1,2-Diacyl-sn-glycerol (dihexadecanoyl, n-C16:0) + ATP -> ADP + H+ + 1,2-dihexadecanoyl-sn-glycerol 3-phosphate  (cytosol)
   Genes: WP_024564083.1

41. Glycerol-3-phosphate acyltransferase (C18:0), EC 2.3.1.15
   Glycerol 3-phosphate + Octadecanoyl-ACP (n-C18:0ACP) -> 1-octadecanoyl-sn-glycerol 3-phosphate + Acyl carrier protein  (cytosol)

42. 1-octadecanoyl-sn-glycerol 3-phosphate O-acyltransferase (n-C18:0), EC 2.3.1.51
   1-octadecanoyl-sn-glycerol 3-phosphate + Octadecanoyl-ACP (n-C18:0ACP) -> Acyl carrier protein + 1,2-dioctadecanoyl-sn-glycerol 3-phosphate  (cytosol)

43. Glycerol-3-phosphate acyltransferase (C18:1), EC 2.3.1.15
   Glycerol 3-phosphate + Cis-octadec-11-enoyl-[acyl-carrier protein] (n-C18:1) -> 1-octadec-11-enoyl-sn-glycerol 3-phosphate + Acyl carrier protein  (cytosol)

44. 1-octadec-7-enoyl-sn-glycerol 3-phosphate O-acyltransferase (n-C18:1), EC 2.3.1.51
   1-octadec-11-enoyl-sn-glycerol 3-phosphate + Cis-octadec-11-enoyl-[acyl-carrier protein] (n-C18:1) -> Acyl carrier protein + 1,2-dioctadec-11-enoyl-sn-glycerol 3-phosphate  (cytosol)

45. Glycerol-3-phosphate dehydrogenase (NAD), EC 1.1.1.94
   Glycerol 3-phosphate + NAD+ <-> Dihydroxyacetone phosphate + H+ + NADH  (cytosol)
   Genes: WP_009091464.1 or WP_024565675.1

46. 2-acyl-glycerophospho-glycerol acyltransferase (n-C16:0)
   2-Acyl-sn-glycero-3-phosphoglycerol (n-C16:0) + ATP + Hexadecanoate (n-C16:0) -> AMP + Phosphatidylglycerol (dihexadecanoyl, n-C16:0) + Diphosphate  (cytosol)
   Genes: WP_024566151.1

47. Lysophospholipase L2 (2-acylglycerophosphoethanolamine, n-C18:0), EC 3.1.1.5
   2-Acyl-sn-glycero-3-phosphoethanolamine (n-C18:0) + H2O -> Sn-Glycero-3-phosphoethanolamine + H+ + Octadecanoate (n-C18:0)  (cytosol)
   Genes: WP_024566051.1

48. 2-acyl-glycerophospho-glycerol acyltransferase (n-C18:0)
   2-Acyl-sn-glycero-3-phosphoglycerol (n-C18:0) + ATP + Octadecanoate (n-C18:0) -> AMP + Phosphatidylglycerol (dioctadecanoyl, n-C18:0) + Diphosphate  (cytosol)
   Genes: WP_024566151.1

49. Lysophospholipase L2 (2-acylglycerophosphoglycerol, n-C14:1)
   2-Acyl-sn-glycero-3-phosphoglycerol (n-C14:1) + H2O -> Glycerophosphoglycerol + H+ + Tetradecenoate (n-C14:1)  (cytosol)

50. Glycerophosphodiester phosphodiesterase (Glycerophosphoglycerol), EC 3.1.4.46
   Glycerophosphoglycerol + H2O -> Glycerol + Glycerol 3-phosphate + H+  (cytosol)
   Genes: WP_024565010.1 or WP_024565571.1

51. 2-acyl-glycerophospho-ethanolamine acyltransferase (n-C14:1)
   2-Acyl-sn-glycero-3-phosphoethanolamine (n-C14:1) + ATP + Tetradecenoate (n-C14:1) -> AMP + Phosphatidylethanolamine (ditetradec-7-enoyl, n-C14:1) + Diphosphate  (cytosol)
   Genes: WP_024566151.1

52. 2-acyl-glycerophospho-glycerol acyltransferase (n-C14:1)
   2-Acyl-sn-glycero-3-phosphoglycerol (n-C14:1) + ATP + Tetradecenoate (n-C14:1) -> AMP + Phosphatidylglycerol (ditetradec-7-enoyl, n-C14:1) + Diphosphate  (cytosol)
   Genes: WP_024566151.1

53. Lysophospholipase L2 (2-acylglycerophosphoglycerol, n-C18:1)
   2-Acyl-sn-glycero-3-phosphoglycerol (n-C18:1) + H2O -> Glycerophosphoglycerol + H+ + Octadecenoate (n-C18:1)  (cytosol)

54. Phosphatidate phosphatase (periplasmic, n-C12:0)
   H2O + 1,2-didodecanoyl-sn-glycerol 3-phosphate -> 1,2-Diacyl-sn-glycerol (didodecanoyl, n-C12:0) + Phosphate  (periplasm)

55. Phosphatidate phosphatase (periplasmic, n-C14:0)
   H2O + 1,2-ditetradecanoyl-sn-glycerol 3-phosphate -> 1,2-Diacyl-sn-glycerol (ditetradecanoyl, n-C14:0) + Phosphate  (periplasm)

56. Phosphatidate phosphatase (periplasmic, n-C14:1)
   H2O + 1,2-ditetradec-7-enoyl-sn-glycerol 3-phosphate -> 1,2-Diacyl-sn-glycerol (ditetradec-7-enoyl, n-C14:1) + Phosphate  (periplasm)

57. Phosphatidate phosphatase (periplasmic, n-C16:0), EC 3.1.3.4
   H2O + 1,2-dihexadecanoyl-sn-glycerol 3-phosphate -> 1,2-Diacyl-sn-glycerol (dihexadecanoyl, n-C16:0) + Phosphate  (periplasm)

58. Phosphatidate phosphatase (periplasmic, n-C16:1)
   H2O + 1,2-dihexadec-9-enoyl-sn-glycerol 3-phosphate -> 1,2-Diacyl-sn-glycerol (dihexadec-9-enoyl, n-C16:1) + Phosphate  (periplasm)

59. Phosphatidate phosphatase (periplasmic, n-C18:0)
   H2O + 1,2-dioctadecanoyl-sn-glycerol 3-phosphate -> 1,2-Diacyl-sn-glycerol (dioctadecanoyl, n-C18:0) + Phosphate  (periplasm)

60. Phosphatidate phosphatase (periplasmic, n-C18:1)
   H2O + 1,2-dioctadec-11-enoyl-sn-glycerol 3-phosphate -> 1,2-Diacyl-sn-glycerol (dioctadec-11-enoyl, n-C18:1) + Phosphate  (periplasm)

61. Phosphatidylglycerol phosphate phosphatase (periplasm, n-C14:1)
   H2O + Phosphatidylglycerophosphate (ditetradec-7-enoyl, n-C14:1) -> Phosphatidylglycerol (ditetradec-7-enoyl, n-C14:1) + Phosphate  (periplasm)

62. Phospholipase A1 (phosphatidylglycerol, n-C14:1) (periplasm)
   H2O + Phosphatidylglycerol (ditetradec-7-enoyl, n-C14:1) -> 2-Acyl-sn-glycero-3-phosphoglycerol (n-C14:1) + H+ + Tetradecenoate (n-C14:1)  (periplasm)

63. Phosphatidylglycerol phosphate phosphatase (periplasm, n-C18:1), EC 3.1.3.27
   H2O + Phosphatidylglycerophosphate (dioctadec-11-enoyl, n-C18:1) -> Phosphatidylglycerol (dioctadec-11-enoyl, n-C18:1) + Phosphate  (periplasm)

64. Phospholipase A1 (phosphatidylglycerol, n-C18:1) (periplasm)
   H2O + Phosphatidylglycerol (dioctadec-11-enoyl, n-C18:1) -> 2-Acyl-sn-glycero-3-phosphoglycerol (n-C18:1) + H+ + Octadecenoate (n-C18:1)  (periplasm)

65. Phospholipase A1 (phosphatidylethanolamine, n-C12:0) (periplasm)
   H2O + Phosphatidylethanolamine (didodecanoyl, n-C12:0) -> 2-Acyl-sn-glycero-3-phosphoethanolamine (n-C12:0) + Dodecanoate (n-C12:0) + H+  (periplasm)

66. Phospholipase A1 (phosphatidylethanolamine, n-C14:0) (periplasm)
   H2O + Phosphatidylethanolamine (ditetradecanoyl, n-C14:0) -> 2-Acyl-sn-glycero-3-phosphoethanolamine (n-C14:0) + H+ + Tetradecanoate (n-C14:0)  (periplasm)

67. Phospholipase A1 (phosphatidylethanolamine, n-C14:1) (periplasm)
   H2O + Phosphatidylethanolamine (ditetradec-7-enoyl, n-C14:1) -> 2-Acyl-sn-glycero-3-phosphoethanolamine (n-C14:1) + H+ + Tetradecenoate (n-C14:1)  (periplasm)

68. Phospholipase A1 (phosphatidylethanolamine, n-C16:0) (periplasm), EC 3.1.1.32
   H2O + Phosphatidylethanolamine (dihexadecanoyl, n-C16:0) -> 2-Acyl-sn-glycero-3-phosphoethanolamine (n-C16:0) + H+ + Hexadecanoate (n-C16:0)  (periplasm)

69. Phospholipase A1 (phosphatidylethanolamine, n-C18:0) (periplasm), EC 3.1.1.32
   H2O + Phosphatidylethanolamine (dioctadecanoyl, n-C18:0) -> 2-Acyl-sn-glycero-3-phosphoethanolamine (n-C18:0) + H+ + Octadecanoate (n-C18:0)  (periplasm)

70. Phospholipase A1 (phosphatidylglycerol, n-C12:0) (periplasm)
   H2O + Phosphatidylglycerol (didodecanoyl, n-C12:0) -> 2-Acyl-sn-glycero-3-phosphoglycerol (n-C12:0) + Dodecanoate (n-C12:0) + H+  (periplasm)

71. Phospholipase A1 (phosphatidylglycerol, n-C14:0) (periplasm)
   H2O + Phosphatidylglycerol (ditetradecanoyl, n-C14:0) -> 2-Acyl-sn-glycero-3-phosphoglycerol (n-C14:0) + H+ + Tetradecanoate (n-C14:0)  (periplasm)

72. Phospholipase A1 (phosphatidylglycerol, n-C16:0) (periplasm)
   H2O + Phosphatidylglycerol (dihexadecanoyl, n-C16:0) -> 2-Acyl-sn-glycero-3-phosphoglycerol (n-C16:0) + H+ + Hexadecanoate (n-C16:0)  (periplasm)

73. Phospholipase A1 (phosphatidylglycerol, n-C18:0) (periplasm)
   H2O + Phosphatidylglycerol (dioctadecanoyl, n-C18:0) -> 2-Acyl-sn-glycero-3-phosphoglycerol (n-C18:0) + H+ + Octadecanoate (n-C18:0)  (periplasm)

74. Phospholipase A2 (phosphatidylethanolamine, n-C14:0) (periplasm)
   H2O + Phosphatidylethanolamine (ditetradecanoyl, n-C14:0) -> 1-Acyl-sn-glycero-3-phosphoethanolamine (n-C14:0) + H+ + Tetradecanoate (n-C14:0)  (periplasm)

75. Lysophospholipase L1 (2-acylglycerophosphoethanolamine, n-C14:0) (periplasm)
   1-Acyl-sn-glycero-3-phosphoethanolamine (n-C14:0) + H2O -> Sn-Glycero-3-phosphoethanolamine + H+ + Tetradecanoate (n-C14:0)  (periplasm)

Subsystem: Glycerophospholipid metabolism